Organism: Rickettsia philipii str. 364D. Proteins placed by automatic annotation (unreviewed entries).

Sub-pathway: L-homoserine from L-aspartate
Step 1 of 3: aspartate kinase (EC 2.7.2.4). Genes: RSA_06435 (H6PV66)
  L-aspartate + ATP = 4-phospho-L-aspartate + ADP [RHEA:23776]
Step 2 of 3: aspartate-semialdehyde dehydrogenase (EC 1.2.1.11). Genes: asd (RSA_02365, H6PT65)
  L-aspartate 4-semialdehyde + phosphate + NADP(+) = 4-phospho-L-aspartate + NADPH + H(+) [RHEA:24284]

Pathway: L-methionine biosynthesis via de novo pathway (amino-acid biosynthesis) in Rickettsia philipii str. 364D.
